Organism: Homo sapiens

Predicted complexes listed under this subunit:
FAM13C, [this subunit], PITX2 [hu.MAP2]

Subunit: AHCYL2